Propanoyl-CoA degradation in Propionibacterium acidifaciens F0233

Class: Metabolic intermediate metabolism. Proteins placed by automatic annotation (unreviewed entries).

Sub-pathway: succinyl-CoA from propanoyl-CoA
Step 3 of 3: methylmalonyl-CoA mutase (EC 5.4.99.2). Genes: mutA (HMPREF0682_1218, U2PSJ3)
  (R)-methylmalonyl-CoA = succinyl-CoA [RHEA:22888]
